Pyridoxal 5'-phosphate salvage in Melanomma pulvis-pyrius CBS 109.77

Class: Cofactor metabolism. Proteins placed by automatic annotation (unreviewed entries).

Other members. Genes: K505DRAFT_321463 (A0A6A6XSM8)
